# Selenocompound metabolism - Pseudoduganella chitinolytica
KEGG pathway tct00450
Organism: Pseudoduganella chitinolytica (Prokaryotes > Bacteria > Betaproteobacteria > Pseudoduganella)
Derived from the reference map by orthology, which does not show that the pathway is active here.
Class: Metabolism > Metabolism of other amino acids

## Reactions
Hydrogen selenide => Selenophosphoric acid. ATP + Hydrogen selenide + H2O <=> AMP + Selenophosphoric acid + Orthophosphate (R03595, EC 2.7.9.3). Catalysed by selenide, water dikinase: selD (PX653_11095).
Selenate => Adenylyl selenate. ATP + Selenate <=> Diphosphate + Adenylyl selenate (R04929, EC 2.7.7.4). Catalysed by sulfate adenylyltransferase subunit 1: PX653_12900; sulfate adenylyltransferase subunit 2: cysD (PX653_12895).
Se-Methyl-L-selenocysteine => Methaneselenol. Se-Methyl-L-selenocysteine + H2O <=> Pyruvate + Ammonia + Methaneselenol (R09366, EC 4.4.1.1). Catalysed by cystathionine gamma-lyase: PX653_08800.
L-Selenocystathionine => Selenohomocysteine. L-Selenocystathionine + H2O <=> Selenohomocysteine + Ammonia + Pyruvate (R04941, EC 4.4.1.13). Catalysed by cysteine-S-conjugate beta-lyase: PX653_08315.
Selenohomocysteine => L-Selenomethionine. Selenohomocysteine + 5-Methyltetrahydropteroyltri-L-glutamate <=> L-Selenomethionine + Tetrahydropteroyltri-L-glutamate (R09365, EC 2.1.1.13). Catalysed by 5-methyltetrahydrofolate--homocysteine methyltransferase: metH (PX653_16655).
L-Selenomethionine => Methaneselenol. L-Selenomethionine + H2O <=> Methaneselenol + Ammonia + 2-Oxobutanoate (R04770, EC 4.4.1.1). Catalysed by cystathionine gamma-lyase: PX653_08800.
L-Selenomethionine => Selenomethionyl-tRNA(Met). ATP + L-Selenomethionine + tRNA(Met) <=> AMP + Diphosphate + Selenomethionyl-tRNA(Met) (R04773, EC 6.1.1.10). Catalysed by methionyl-tRNA synthetase: metG (PX653_03075).
Selenite => Hydrogen selenide. Hydrogen selenide + 3 NADP+ + 3 H2O <=> Selenite + 3 NADPH + 5 H+ (R03596, EC 1.8.1.9). Catalysed by thioredoxin reductase (NADPH): PX653_06635, trxB (PX653_11520), PX653_13685, PX653_15085.
Methylselenic acid => Methaneselenol. 2 NADPH + 2 H+ + Methylselenic acid <=> 2 NADP+ + 2 H2O + Methaneselenol (R09372, EC 1.8.1.9). Catalysed by thioredoxin reductase (NADPH): PX653_06635, trxB, PX653_13685, PX653_15085.
